Propanoate degradation in Psychrobacter phenylpyruvicus

Class: Organic acid metabolism. Proteins placed by automatic annotation (unreviewed entries).

Member: aconitate hydratase (EC 4.2.1.3); 2-methylisocitrate dehydratase (EC 4.2.1.99). Genes: acnB (NCTC10526_01482, A0A379LM04)
  citrate = D-threo-isocitrate [RHEA:10336]
  (2S,3R)-3-hydroxybutane-1,2,3-tricarboxylate = 2-methyl-cis-aconitate + H2O [RHEA:17941]
Member: methylisocitrate lyase (EC 4.1.3.30). Genes: prpB (NCTC10526_01134, A0A379LJR4)
  (2S,3R)-3-hydroxybutane-1,2,3-tricarboxylate = pyruvate + succinate [RHEA:16809]
